Propanoyl-CoA degradation in Sphingomonas trueperi

Class: Metabolic intermediate metabolism. Proteins placed by automatic annotation (unreviewed entries).

Sub-pathway: succinyl-CoA from propanoyl-CoA
Step 1 of 3: propionyl-CoA carboxylase (EC 6.4.1.3). Genes: GGR89_003968 (A0A7X5Y201)
  propanoyl-CoA + hydrogencarbonate + ATP = (S)-methylmalonyl-CoA + ADP + phosphate + H(+) [RHEA:23720]
